Glutamate biosynthesis I

Organism: Erythranthe guttata
Source: Plant Reactome R-MGU-1119596; GO: L-glutamate biosynthetic process (GO:0097054)

Inferred computationally, by protein orthology, from the curated rice pathway; names of forms and residue numbers follow that pathway's proteins.

Part of: Amino acid biosynthesis

Steps:

Reaction 1: glutamate synthase (NADPH)
Inputs: L-Gln + 2OG + NADPH + H+
Outputs: 2 L-Glu + NADP+
Takes place in: plastid stroma
Catalysed by: Homologues of hydroxyacid oxidase 1 (LOC_OS04G53210.1) [cytosol], glutamate synthase (NADPH) activity (EC 1.4.1.13)
Where:
  L-Gln = L-glutamine zwitterion
  2OG = 2-oxoglutarate(2-)
  L-Glu = L-glutamate(1-)
  Homologues of hydroxyacid oxidase 1 (LOC_OS04G53210.1) = any of Migut.M00661.1, Migut.M00662.1, Migut.M00899.1

Members (3): Migut.M00661.1, Migut.M00662.1, Migut.M00899.1